RNA processing > RNA modification > mRNA polyadenylation > Cleavage and Polyadenylation Specificity Factor (CPSF) complex > nuclease component CPSF73-II
Zea mays, MapMan bin assignment (MapMan store resource 537)

Identifier: 16.2.2.2.4
Parent bin: RNA processing > RNA modification > mRNA polyadenylation > Cleavage and Polyadenylation Specificity Factor (CPSF) complex

Genes assigned to this bin (1):
- LOC103651494 (cleavage and polyadenylation specificity factor subunit 3-II)
